Protoheme biosynthesis in Kocuria palustris PEL

Class: Porphyrin-containing compound metabolism. Proteins placed by automatic annotation (unreviewed entries).

Member: coproporphyrinogen III oxidase (coproporphyrin-forming) (EC 1.3.3.15). Genes: C884_01691 (M2WAP0)
  coproporphyrinogen III + 3 O2 = coproporphyrin III + 3 H2O2 [RHEA:43436]
Member: coproporphyrin ferrochelatase (EC 4.99.1.9). Genes: cpfC (C884_01693, M2YA71)
  Fe-coproporphyrin III + 2 H(+) = coproporphyrin III + Fe(2+) [RHEA:49572]
